Organism: Liquorilactobacillus vini DSM 20605. Proteins placed by automatic annotation (unreviewed entries).

Sub-pathway: nicotinate D-ribonucleotide from nicotinate
Step 1 of 1: nicotinate phosphoribosyltransferase (EC 6.3.4.21). Genes: FD21_GL001996 (A0A0R2CN48)
  5-phospho-alpha-D-ribose 1-diphosphate + nicotinate + ATP + H2O = nicotinate beta-D-ribonucleotide + ADP + phosphate + diphosphate [RHEA:36163]

Sub-pathway: deamido-NAD(+) from nicotinate D-ribonucleotide
Step 1 of 1: nicotinate-nucleotide adenylyltransferase (EC 2.7.7.18). Genes: nadD (FD21_GL000082, A0A0R2CMU7)
  nicotinate beta-D-ribonucleotide + ATP + H(+) = deamido-NAD(+) + diphosphate [RHEA:22860]

Sub-pathway: NAD(+) from deamido-NAD(+) (ammonia route)
Step 1 of 1: NAD(+) synthase (EC 6.3.1.5). Genes: nadE (FD21_GL002080, A0A0R2C071)
  deamido-NAD(+) + NH4(+) + ATP = AMP + diphosphate + NAD(+) + H(+) [RHEA:21188]

Pathway: NAD(+) biosynthesis (cofactor biosynthesis) in Liquorilactobacillus vini DSM 20605.
